superpathway of plastoquinol biosynthesis

Organism: Panicum virgatum
Source: SwitchgrassCyc enzyme list, placed on PMN pathways by enzyme name (computationally predicted pathway/genome database)

Steps:
[4-hydroxyphenylpyruvate biosynthesis]
1. L-tyrosine + 2-oxoglutarate <=> 3-(4-hydroxyphenyl)pyruvate + L-glutamate (EC 2.6.1.1, 2.6.1.57, 2.6.1.5, 2.6.1.27; TYROSINE-AMINOTRANSFERASE-RXN)
   enzyme: tyrosine aminotransferase, encoded by Pavir.4KG236520, Pavir.6NG071200, Pavir.1NG198000, Pavir.5NG059900, Pavir.1KG275305, Pavir.1KG275400, Pavir.5KG065300, Pavir.5KG407014, Pavir.4NG023200
[nonaprenyl diphosphate biosynthesis I]
2. geranyl diphosphate + 7 3-methylbut-3-en-1-yl diphosphate => all-trans-nonaprenyl diphosphate + 7 diphosphate (EC 2.5.1.84; TRANS-OCTAPRENYLTRANSTRANSFERASE-RXN)
   enzyme: solanesyl diphosphate synthase, encoded by Pavir.4KG407400, Pavir.6NG089000, Pavir.3NG172700, Pavir.3NG191213, Pavir.3NG179501, Pavir.6KG090300, Pavir.3KG383300, Pavir.3KG207800, Pavir.4NG302500
[plastoquinol-9 biosynthesis I]
3. 3-(4-hydroxyphenyl)pyruvate + dioxygen => CO2 + homogentisate (EC 1.13.11.27; 4-HYDROXYPHENYLPYRUVATE-DIOXYGENASE-RXN)
   enzyme: 4-hydroxyphenylpyruvate dioxygenase, encoded by Pavir.1NG063100, Pavir.5NG566100, Pavir.1KG070600, Pavir.7NG055578
4. all-trans-nonaprenyl diphosphate + homogentisate + H+ => 2-methyl-6-all-trans-nonaprenyl-1,4-benzoquinol + CO2 + diphosphate (EC 2.5.1.117; RXN-2761)
   enzyme: homogentisate solanyltransferase, encoded by Pavir.2KG506300, Pavir.1NG341600, Pavir.2KG528300, Pavir.1KG374000, Pavir.2NG555300, Pavir.2NG584500
5. S-adenosyl-L-methionine + 2-methyl-6-all-trans-nonaprenyl-1,4-benzoquinol => plastoquinol-9 + S-adenosyl-L-homocysteine + H+ (EC 2.1.1.295; RXN-2762)
   enzyme: 2-methyl-6-solanyl-1,4-benzoquinone methyltransferase, encoded by Pavir.3NG279600, Pavir.5NG610901, Pavir.3KG546100, Pavir.8NG304717, Pavir.8NG306010, Pavir.8NG345800, Pavir.8NG346000

Genes (35): Pavir.4KG236520, Pavir.6NG071200, Pavir.1NG198000, Pavir.5NG059900, Pavir.1KG275305, Pavir.1KG275400, Pavir.5KG065300, Pavir.5KG407014, Pavir.4NG023200, Pavir.4KG407400, Pavir.6NG089000, Pavir.3NG172700, Pavir.3NG191213, Pavir.3NG179501, Pavir.6KG090300, Pavir.3KG383300, Pavir.3KG207800, Pavir.4NG302500, Pavir.1NG063100, Pavir.5NG566100, Pavir.1KG070600, Pavir.7NG055578, Pavir.2KG506300, Pavir.1NG341600, Pavir.2KG528300, Pavir.1KG374000, Pavir.2NG555300, Pavir.2NG584500, Pavir.3NG279600, Pavir.5NG610901, Pavir.3KG546100, Pavir.8NG304717, Pavir.8NG306010, Pavir.8NG345800, Pavir.8NG346000

Identifier: PWY-5864
Synonyms: superpathway of plastoquinone biosynthesis
Pathway class: Plastoquinol Biosynthesis
Sub-pathways: 4-hydroxyphenylpyruvate biosynthesis; nonaprenyl diphosphate biosynthesis I; plastoquinol-9 biosynthesis I
Linked pathways: L-tyrosine -> L-tyrosine Biosynthesis; geranyl diphosphate -> geranyl diphosphate biosynthesis; (2E,6E)-farnesyl diphosphate -> trans, trans-farnesyl diphosphate biosynthesis; chorismate -> chorismate biosynthesis I
Evidence in the reference record: computational

Summary (from the reference record of this pathway):
Plastoquinone, like ubiquinone, is a benzoquinone electron carrier. Plastoquinone is a member of the photosynthetic electron transport chain and is also a cofactor involved in the desaturation of phytoene in the synthesis of carotenoid, a photosynthetic pigment. It is found in higher plants, cyanobacteria and red, brown and green algae. Plastoquinone was isolated originally in in 1946 from alfalfa, but wasn't identified at the time. It was rediscovered in 1959 and its structure described in the same year (see [PMID 7022156]). The committed step in plastoquinone biosynthesis is condensation of homogentisate (providing the aromatic head) and solanesyl pyrophosphate (providing the hydrophobic prenyl tail). An analogous reaction is found in the pathway for vitamin E biosynthesis. There is some indication that the pathway for plastoquinone biosynthesis in cyanobacteria may be different than that of plants. Inactivation of the cyanobacterial 4-hydroxyphenylpyruvate dioxygenase, which catalyzes the conversion of p-hydroxyphenylpyruvate to homogentisate, while abolishing tocopherol biosynthesis, had no effect on the synthesis of plastoquinone [PMID 12123828]. This finding suggests that plastoquinone may be synthesized in cyanobacteria by a different pathway. However, such an alternative pathway has not been described.
